TRNA-queuosine biosynthesis in Paucilactobacillus suebicus DSM 5007 = KCTC 3549

Class: tRNA modification. Proteins placed by automatic annotation (unreviewed entries).

Member: tRNA-guanosine(34) preQ1 transglycosylase (EC 2.4.2.29). Genes: tgt (FD16_GL000028, A0A0R1W7N1)
  7-aminomethyl-7-carbaguanine + guanosine(34) in tRNA = 7-aminomethyl-7-carbaguanosine(34) in tRNA + guanine [RHEA:24104]
Member: S-adenosylmethionine:tRNA ribosyltransferase-isomerase (EC 2.4.99.17). Genes: queA (FD16_GL000029, A0A0R1WF05)
  7-aminomethyl-7-carbaguanosine(34) in tRNA + S-adenosyl-L-methionine = epoxyqueuosine(34) in tRNA + adenine + L-methionine + 2 H(+) [RHEA:32155]
Member: epoxyqueuosine reductase (EC 1.17.99.6). Genes: queH (FD16_GL000149, A0A0R1WHP1)
  epoxyqueuosine(34) in tRNA + AH2 = queuosine(34) in tRNA + A + H2O [RHEA:32159]
